# One carbon pool by folate - Heliomicrobium modesticaldum
KEGG pathway hmo00670
Organism: Heliomicrobium modesticaldum (Prokaryotes > Bacteria > Clostridia > Heliomicrobium)
The steps and any description are KEGG's general ones. This genome's genes are matched to them by orthology.
Class: Metabolism > Metabolism of cofactors and vitamins

C1-unit interconversion, prokaryotes (module M00140, complete in this genome)
Step 1: Tetrahydrofolate <=> 5,10-Methylenetetrahydrofolate. 5,10-Methylenetetrahydrofolate + Glycine + H2O <=> Tetrahydrofolate + L-Serine (R00945, EC 2.1.2.1). Catalysed by glycine hydroxymethyltransferase: glyA (HM1_1090).
Step 2: 5,10-Methylenetetrahydrofolate <=> 5,10-Methenyltetrahydrofolate. 5,10-Methylenetetrahydrofolate + NADP+ <=> 5,10-Methenyltetrahydrofolate + NADPH (R01220, EC 1.5.1.5). Catalysed by methylenetetrahydrofolate dehydrogenase (NADP+) / methenyltetrahydrofolate cyclohydrolase: folD (HM1_1888).
Step 3: 5,10-Methenyltetrahydrofolate <=> 10-Formyltetrahydrofolate. 5,10-Methenyltetrahydrofolate + H2O <=> 10-Formyltetrahydrofolate + H+ (R01655, EC 3.5.4.9). Catalysed by methylenetetrahydrofolate dehydrogenase (NADP+) / methenyltetrahydrofolate cyclohydrolase: folD; methenyltetrahydrofolate cyclohydrolase: HM1_1889.
Step 4: 10-Formyltetrahydrofolate <=> Tetrahydrofolate. Tetrahydrofolate + Formate + ATP <=> ADP + Orthophosphate + 10-Formyltetrahydrofolate (R00943, EC 6.3.4.3). Catalysed by formate--tetrahydrofolate ligase: fhs (HM1_0672).

Methionine degradation (module M00035, partly present)
Step 1: L-Methionine => S-Adenosyl-L-methionine. Orthophosphate + Diphosphate + S-Adenosyl-L-methionine <=> ATP + L-Methionine + H2O (R00177, EC 2.5.1.6). Catalysed by S-adenosylmethionine synthetase: metK (HM1_2130).
Step 2: S-Adenosyl-L-methionine => S-Adenosyl-L-homocysteine. S-Adenosyl-L-methionine + DNA cytosine <=> S-Adenosyl-L-homocysteine + 5-Methylcytosine in DNA (R04858, EC 2.1.1.37). Catalysed by DNA (cytosine-5)-methyltransferase 1: dcm (HM1_2858), dcm (HM1_2947).
Step 3: S-Adenosyl-L-homocysteine => L-Homocysteine. S-Adenosyl-L-homocysteine + H2O <=> Adenosine + L-Homocysteine (R00192, EC 3.13.2.1). Catalysed by adenosylhomocysteinase: ahcY (HM1_2541).
Step 4: L-Serine + L-Homocysteine => L-Cystathionine. Reaction R01290. No gene is listed for this step.

Further reactions
- 5-Methyltetrahydrofolate <=> Tetrahydrofolate. 5-Methyltetrahydrofolate + L-Homocysteine <=> Tetrahydrofolate + L-Methionine (R00946, EC 2.1.1.13). Catalysed by 5-methyltetrahydrofolate--homocysteine methyltransferase: HM1_1721, metH (HM1_2499).
- Folinic acid => 5,10-Methenyltetrahydrofolate. ATP + Folinic acid + H+ <=> ADP + Orthophosphate + 5,10-Methenyltetrahydrofolate (R02301, EC 6.3.3.2). Catalysed by 5-formyltetrahydrofolate cyclo-ligase: HM1_1741.
- 5,10-Methenyltetrahydrofolate => Tetrahydrofolate. 5'-Phosphoribosylglycinamide + 5,10-Methenyltetrahydrofolate + H2O <=> 5'-Phosphoribosyl-N-formylglycinamide + Tetrahydrofolate (R04326, EC 2.1.2.2). Catalysed by phosphoribosylglycinamide formyltransferase 1: purN (HM1_3107).
- 10-Formyltetrahydrofolate <=> Tetrahydrofolate. 10-Formyltetrahydrofolate + 5'-Phosphoribosylglycinamide <=> Tetrahydrofolate + 5'-Phosphoribosyl-N-formylglycinamide (R04325, EC 2.1.2.2). Catalysed by phosphoribosylglycinamide formyltransferase 1: purN.
- 10-Formyltetrahydrofolate <=> Tetrahydrofolate. 10-Formyltetrahydrofolate + 1-(5'-Phosphoribosyl)-5-amino-4-imidazolecarboxamide <=> Tetrahydrofolate + 1-(5'-Phosphoribosyl)-5-formamido-4-imidazolecarboxamide (R04560, EC 2.1.2.3). Catalysed by phosphoribosylaminoimidazolecarboxamide formyltransferase / IMP cyclohydrolase: purH (HM1_3106).

Modules complete in this genome
- C1-unit interconversion, prokaryotes (M00140)
